Organism: Zapornia atra. Proteins placed by automatic annotation (unreviewed entries).

Member: galactosylceramidase (EC 3.2.1.46); glucosylceramidase (EC 3.2.1.45). Genes: Gba_2 (ZAPATR_R01488, A0A7L3FP86)
  a beta-D-galactosyl-(1<->1')-N-acylsphing-4-enine + H2O = D-galactose + an N-acylsphing-4-enine [RHEA:14297]
  cholesteryl 3-beta-D-glucoside + H2O = cholesterol + D-glucose [RHEA:11956]
  a beta-D-galactosyl-(1<->1')-N-acylsphing-4-enine + cholesterol = cholesteryl 3-beta-D-galactoside + an N-acylsphing-4-enine [RHEA:70235]
  1-(beta-D-galactosyl)-N-dodecanoylsphing-4-enine + cholesterol = cholesteryl 3-beta-D-galactoside + N-dodecanoylsphing-4-enine [RHEA:70255]
  beta-D-glucosyl-N-(9Z-octadecenoyl)-sphing-4E-enine + cholesterol = N-(9Z-octadecenoyl)-sphing-4-enine + cholesteryl 3-beta-D-glucoside [RHEA:58324]
  a beta-D-glucosyl-(1<->1')-N-acylsphing-4-enine + H2O = an N-acylsphing-4-enine + D-glucose [RHEA:13269]
  a beta-D-glucosyl-(1<->1')-N-acylsphing-4-enine + cholesterol = cholesteryl 3-beta-D-glucoside + an N-acylsphing-4-enine [RHEA:58264]
  beta-D-glucosyl-N-octanoylsphing-4E-enine + cholesterol = N-octanoylsphing-4-enine + cholesteryl 3-beta-D-glucoside [RHEA:70303]
  beta-D-glucosyl-(1<->1')-N-(15Z-tetracosenoyl)-sphing-4-enine + cholesterol = N-(15Z-tetracosenoyl)-sphing-4-enine + cholesteryl 3-beta-D-glucoside [RHEA:70315]
  a beta-D-xylosyl-(1<->1')-N-acylsphing-4-enine + cholesterol = cholesteryl 3-beta-D-xyloside + an N-acylsphing-4-enine [RHEA:70239]
  beta-D-xylosyl-(1<->1')-N-(9Z-octadecenoyl)-sphing-4-enine + cholesterol = cholesteryl 3-beta-D-xyloside + N-(9Z-octadecenoyl)-sphing-4-enine [RHEA:70251]
  beta-D-glucosyl-N-dodecanoylsphing-4-enine + cholesterol = N-dodecanoylsphing-4-enine + cholesteryl 3-beta-D-glucoside [RHEA:70307]
  beta-D-glucosyl-(1<->1)-N-octadecanoylsphing-4-enine + cholesterol = cholesteryl 3-beta-D-glucoside + N-octadecanoylsphing-4-enine [RHEA:70311]
Member: adrenodoxin-NADP(+) reductase (EC 1.18.1.6). Genes: Fdxr (ZAPATR_R06191, A0A7L3FYX0)
  2 reduced [adrenodoxin] + NADP(+) + H(+) = 2 oxidized [adrenodoxin] + NADPH [RHEA:42312]
Member: galactosylceramidase (EC 3.2.1.46); glucosylceramidase (EC 3.2.1.45). Genes: Gba_3 (ZAPATR_R01489, A0A7L3FPI3)
  a beta-D-glucosyl-(1<->1')-N-acylsphing-4-enine + cholesterol = cholesteryl 3-beta-D-glucoside + an N-acylsphing-4-enine [RHEA:58264]
  a beta-D-galactosyl-(1<->1')-N-acylsphing-4-enine + H2O = D-galactose + an N-acylsphing-4-enine [RHEA:14297]
  a beta-D-glucosyl-(1<->1')-N-acylsphing-4-enine + H2O = an N-acylsphing-4-enine + D-glucose [RHEA:13269]
  beta-D-glucosyl-N-(9Z-octadecenoyl)-sphing-4E-enine + cholesterol = N-(9Z-octadecenoyl)-sphing-4-enine + cholesteryl 3-beta-D-glucoside [RHEA:58324]
  cholesteryl 3-beta-D-glucoside + H2O = cholesterol + D-glucose [RHEA:11956]
  a beta-D-galactosyl-(1<->1')-N-acylsphing-4-enine + cholesterol = cholesteryl 3-beta-D-galactoside + an N-acylsphing-4-enine [RHEA:70235]
  1-(beta-D-galactosyl)-N-dodecanoylsphing-4-enine + cholesterol = cholesteryl 3-beta-D-galactoside + N-dodecanoylsphing-4-enine [RHEA:70255]
  beta-D-xylosyl-(1<->1')-N-(9Z-octadecenoyl)-sphing-4-enine + cholesterol = cholesteryl 3-beta-D-xyloside + N-(9Z-octadecenoyl)-sphing-4-enine [RHEA:70251]
  beta-D-glucosyl-N-dodecanoylsphing-4-enine + cholesterol = N-dodecanoylsphing-4-enine + cholesteryl 3-beta-D-glucoside [RHEA:70307]
  beta-D-glucosyl-N-octanoylsphing-4E-enine + cholesterol = N-octanoylsphing-4-enine + cholesteryl 3-beta-D-glucoside [RHEA:70303]
  beta-D-glucosyl-(1<->1')-N-(15Z-tetracosenoyl)-sphing-4-enine + cholesterol = N-(15Z-tetracosenoyl)-sphing-4-enine + cholesteryl 3-beta-D-glucoside [RHEA:70315]
  beta-D-glucosyl-(1<->1)-N-octadecanoylsphing-4-enine + cholesterol = cholesteryl 3-beta-D-glucoside + N-octadecanoylsphing-4-enine [RHEA:70311]
  a beta-D-xylosyl-(1<->1')-N-acylsphing-4-enine + cholesterol = cholesteryl 3-beta-D-xyloside + an N-acylsphing-4-enine [RHEA:70239]
Member: galactosylceramidase (EC 3.2.1.46); glucosylceramidase (EC 3.2.1.45). Genes: Gba_1 (ZAPATR_R00498, A0A7L3F1T8)
  beta-D-glucosyl-N-(9Z-octadecenoyl)-sphing-4E-enine + cholesterol = N-(9Z-octadecenoyl)-sphing-4-enine + cholesteryl 3-beta-D-glucoside [RHEA:58324]
  a beta-D-galactosyl-(1<->1')-N-acylsphing-4-enine + cholesterol = cholesteryl 3-beta-D-galactoside + an N-acylsphing-4-enine [RHEA:70235]
  1-(beta-D-galactosyl)-N-dodecanoylsphing-4-enine + cholesterol = cholesteryl 3-beta-D-galactoside + N-dodecanoylsphing-4-enine [RHEA:70255]
  a beta-D-galactosyl-(1<->1')-N-acylsphing-4-enine + H2O = D-galactose + an N-acylsphing-4-enine [RHEA:14297]
  a beta-D-glucosyl-(1<->1')-N-acylsphing-4-enine + cholesterol = cholesteryl 3-beta-D-glucoside + an N-acylsphing-4-enine [RHEA:58264]
  a beta-D-glucosyl-(1<->1')-N-acylsphing-4-enine + H2O = an N-acylsphing-4-enine + D-glucose [RHEA:13269]
  cholesteryl 3-beta-D-glucoside + H2O = cholesterol + D-glucose [RHEA:11956]
  beta-D-xylosyl-(1<->1')-N-(9Z-octadecenoyl)-sphing-4-enine + cholesterol = cholesteryl 3-beta-D-xyloside + N-(9Z-octadecenoyl)-sphing-4-enine [RHEA:70251]
  a beta-D-xylosyl-(1<->1')-N-acylsphing-4-enine + cholesterol = cholesteryl 3-beta-D-xyloside + an N-acylsphing-4-enine [RHEA:70239]
  beta-D-glucosyl-N-octanoylsphing-4E-enine + cholesterol = N-octanoylsphing-4-enine + cholesteryl 3-beta-D-glucoside [RHEA:70303]
  beta-D-glucosyl-(1<->1')-N-(15Z-tetracosenoyl)-sphing-4-enine + cholesterol = N-(15Z-tetracosenoyl)-sphing-4-enine + cholesteryl 3-beta-D-glucoside [RHEA:70315]
  beta-D-glucosyl-(1<->1)-N-octadecanoylsphing-4-enine + cholesterol = cholesteryl 3-beta-D-glucoside + N-octadecanoylsphing-4-enine [RHEA:70311]
  beta-D-glucosyl-N-dodecanoylsphing-4-enine + cholesterol = N-dodecanoylsphing-4-enine + cholesteryl 3-beta-D-glucoside [RHEA:70307]
Member: galactosylceramidase (EC 3.2.1.46); glucosylceramidase (EC 3.2.1.45). Genes: Gba_0 (ZAPATR_R00497, A0A7L3F1U8)
  a beta-D-galactosyl-(1<->1')-N-acylsphing-4-enine + cholesterol = cholesteryl 3-beta-D-galactoside + an N-acylsphing-4-enine [RHEA:70235]
  cholesteryl 3-beta-D-glucoside + H2O = cholesterol + D-glucose [RHEA:11956]
  a beta-D-galactosyl-(1<->1')-N-acylsphing-4-enine + H2O = D-galactose + an N-acylsphing-4-enine [RHEA:14297]
  a beta-D-glucosyl-(1<->1')-N-acylsphing-4-enine + cholesterol = cholesteryl 3-beta-D-glucoside + an N-acylsphing-4-enine [RHEA:58264]
  a beta-D-glucosyl-(1<->1')-N-acylsphing-4-enine + H2O = an N-acylsphing-4-enine + D-glucose [RHEA:13269]
  beta-D-glucosyl-N-(9Z-octadecenoyl)-sphing-4E-enine + cholesterol = N-(9Z-octadecenoyl)-sphing-4-enine + cholesteryl 3-beta-D-glucoside [RHEA:58324]
  1-(beta-D-galactosyl)-N-dodecanoylsphing-4-enine + cholesterol = cholesteryl 3-beta-D-galactoside + N-dodecanoylsphing-4-enine [RHEA:70255]
  a beta-D-xylosyl-(1<->1')-N-acylsphing-4-enine + cholesterol = cholesteryl 3-beta-D-xyloside + an N-acylsphing-4-enine [RHEA:70239]
  beta-D-glucosyl-N-octanoylsphing-4E-enine + cholesterol = N-octanoylsphing-4-enine + cholesteryl 3-beta-D-glucoside [RHEA:70303]
  beta-D-glucosyl-(1<->1')-N-(15Z-tetracosenoyl)-sphing-4-enine + cholesterol = N-(15Z-tetracosenoyl)-sphing-4-enine + cholesteryl 3-beta-D-glucoside [RHEA:70315]
  beta-D-glucosyl-N-dodecanoylsphing-4-enine + cholesterol = N-dodecanoylsphing-4-enine + cholesteryl 3-beta-D-glucoside [RHEA:70307]
  beta-D-glucosyl-(1<->1)-N-octadecanoylsphing-4-enine + cholesterol = cholesteryl 3-beta-D-glucoside + N-octadecanoylsphing-4-enine [RHEA:70311]
  beta-D-xylosyl-(1<->1')-N-(9Z-octadecenoyl)-sphing-4-enine + cholesterol = cholesteryl 3-beta-D-xyloside + N-(9Z-octadecenoyl)-sphing-4-enine [RHEA:70251]
Other members. Genes: Star_0 (ZAPATR_R06241, A0A7L3F1J8), Star_1 (ZAPATR_R10776, A0A7L3F2M0)

Pathway: cholesterol metabolism (steroid metabolism) in Zapornia atra.
